Organism: Trinickia dabaoshanensis. Proteins placed by automatic annotation (unreviewed entries).

Sub-pathway: L-histidine from 5-phospho-alpha-D-ribose 1-diphosphate
Step 1 of 9: ATP phosphoribosyltransferase (EC 2.4.2.17). Genes: hisG (C0Z18_09600, A0A2N7VUF0)
  1-(5-phospho-beta-D-ribosyl)-ATP + diphosphate = 5-phospho-alpha-D-ribose 1-diphosphate + ATP [RHEA:18473]
Step 2 of 9: phosphoribosyl-ATP diphosphatase (EC 3.6.1.31). Genes: hisE (C0Z18_09645, A0A2N7VUG3)
  1-(5-phospho-beta-D-ribosyl)-ATP + H2O = 1-(5-phospho-beta-D-ribosyl)-5'-AMP + diphosphate + H(+) [RHEA:22828]
Step 3 of 9: phosphoribosyl-AMP cyclohydrolase (EC 3.5.4.19); phosphoribosyl-ATP diphosphatase (EC 3.6.1.31). Genes: hisI (C0Z18_09640, A0A2N7VUH9)
  1-(5-phospho-beta-D-ribosyl)-5'-AMP + H2O = 1-(5-phospho-beta-D-ribosyl)-5-[(5-phospho-beta-D-ribosylamino)methylideneamino]imidazole-4-carboxamide [RHEA:20049]
  1-(5-phospho-beta-D-ribosyl)-ATP + H2O = 1-(5-phospho-beta-D-ribosyl)-5'-AMP + diphosphate + H(+) [RHEA:22828]
Step 4 of 9: 1-(5-phosphoribosyl)-5-[(5-phosphoribosylamino)methylideneamino]imidazole-4-carboxamide isomerase (EC 5.3.1.16). Genes: hisA (C0Z18_09630, A0A2N7VUG7)
  1-(5-phospho-beta-D-ribosyl)-5-[(5-phospho-beta-D-ribosylamino)methylideneamino]imidazole-4-carboxamide = 5-[(5-phospho-1-deoxy-D-ribulos-1-ylimino)methylamino]-1-(5-phospho-beta-D-ribosyl)imidazole-4-carboxamide [RHEA:15469]
Step 5 of 9: imidazole glycerol-phosphate synthase (EC 4.3.2.10). Genes: hisF (C0Z18_09635, A0A2N7VUG9)
  5-[(5-phospho-1-deoxy-D-ribulos-1-ylimino)methylamino]-1-(5-phospho-beta-D-ribosyl)imidazole-4-carboxamide + L-glutamine = D-erythro-1-(imidazol-4-yl)glycerol 3-phosphate + 5-amino-1-(5-phospho-beta-D-ribosyl)imidazole-4-carboxamide + L-glutamate + H(+) [RHEA:24793]
Step 5 of 9: imidazole glycerol-phosphate synthase (EC 4.3.2.10); glutaminase (EC 3.5.1.2). Genes: hisH (C0Z18_09625, A0A2N7VUG1)
  5-[(5-phospho-1-deoxy-D-ribulos-1-ylimino)methylamino]-1-(5-phospho-beta-D-ribosyl)imidazole-4-carboxamide + L-glutamine = D-erythro-1-(imidazol-4-yl)glycerol 3-phosphate + 5-amino-1-(5-phospho-beta-D-ribosyl)imidazole-4-carboxamide + L-glutamate + H(+) [RHEA:24793]
  L-glutamine + H2O = L-glutamate + NH4(+) [RHEA:15889]
Step 6 of 9: imidazoleglycerol-phosphate dehydratase (EC 4.2.1.19). Genes: hisB (C0Z18_09615, A0A2N7VUF2)
  D-erythro-1-(imidazol-4-yl)glycerol 3-phosphate = 3-(imidazol-4-yl)-2-oxopropyl phosphate + H2O [RHEA:11040]
Step 7 of 9: histidinol-phosphate transaminase (EC 2.6.1.9). Genes: hisC (C0Z18_13795, A0A2N7VQU2), hisC (C0Z18_09610, A0A2N7VUG8)
  L-histidinol phosphate + 2-oxoglutarate = 3-(imidazol-4-yl)-2-oxopropyl phosphate + L-glutamate [RHEA:23744]
Step 9 of 9: histidinol dehydrogenase (EC 1.1.1.23). Genes: hisD (C0Z18_09605, A0A2N7VUE9)
  L-histidinol + 2 NAD(+) + H2O = L-histidine + 2 NADH + 3 H(+) [RHEA:20641]

Not placed at a step:
Other members. Genes: hisZ (C0Z18_19150, A0A2N7VLE2)

Pathway: L-histidine biosynthesis (amino-acid biosynthesis) in Trinickia dabaoshanensis.
